A KEGG organism pathway
Organism: Neoasaia chiangmaiensis (Prokaryotes > Bacteria > Alphaproteobacteria > Neoasaia)
The steps and any description are KEGG's general ones. This genome's genes are matched to them by orthology.

Reaction sequence 1
Step 1: D-Fructose 6-phosphate <=> D-Mannose 6-phosphate. D-Mannose 6-phosphate <=> D-Fructose 6-phosphate (R00772, EC 5.3.1.8). Catalysed by mannose-1-phosphate guanylyltransferase / mannose-6-phosphate isomerase: cpsB (A0U93_10975).
Step 2: D-Mannose 6-phosphate <=> D-Mannose 1-phosphate (R01818, EC 5.4.2.8). Catalysed by phosphomannomutase: A0U93_08995.
Step 3: D-Mannose 1-phosphate => GDP-mannose. GTP + D-Mannose 1-phosphate <=> Diphosphate + GDP-mannose (R00885, EC 2.7.7.13). Catalysed by mannose-1-phosphate guanylyltransferase / mannose-6-phosphate isomerase: cpsB.

Further reactions
- D-Fructose => D-Fructose 6-phosphate. ATP + D-Fructose <=> ADP + D-Fructose 6-phosphate (R00760, EC 2.7.1.4). Catalysed by fructokinase: A0U93_13245.
- D-Fructose 1,6-bisphosphate => D-Fructose 6-phosphate. D-Fructose 1,6-bisphosphate + H2O <=> D-Fructose 6-phosphate + Orthophosphate (R00762, EC 3.1.3.11). Catalysed by fructose-1,6-bisphosphatase II / sedoheptulose-1,7-bisphosphatase: glpX (A0U93_09880).
- D-Fructose 1,6-bisphosphate <=> D-Glyceraldehyde 3-phosphate. D-Fructose 1,6-bisphosphate <=> Glycerone phosphate + D-Glyceraldehyde 3-phosphate (R01068, EC 4.1.2.13). Catalysed by fructose-bisphosphate aldolase, class I: A0U93_07725.
- D-Glyceraldehyde 3-phosphate <=> Glycerone phosphate (R01015, EC 5.3.1.1). Catalysed by triosephosphate isomerase (TIM): A0U93_04680.
- D-Fructose 1-phosphate <=> Glycerone phosphate + D-Glyceraldehyde (R02568, EC 4.1.2.13). Catalysed by fructose-bisphosphate aldolase, class I: A0U93_07725.
- Fructan => D-Fructose. Fructan(n+1) + H2O <=> D-Fructose + Fructan(n) (R00879, EC 3.2.1.80). Catalysed by fructan beta-fructosidase: A0U93_06525.
- ADP-mannose => D-Mannose 1-phosphate. ADP-mannose + H2O <=> AMP + D-Mannose 1-phosphate (R02677, EC 3.6.1.21). Catalysed by ADP-sugar diphosphatase: A0U93_14060.
- L-Sorbose => D-Sorbitol. D-Sorbitol + FAD <=> FADH2 + L-Sorbose (R02925, EC 1.1.99.21). Catalysed by D-sorbitol/glycerol dehydrogenase (acceptor) large subunit: A0U93_14620; D-sorbitol/glycerol dehydrogenase (acceptor) small subunit: A0U93_14625.
- D-Sorbitol <=> D-Fructose. D-Sorbitol + NAD+ <=> D-Fructose + NADH + H+ (R00875, EC 1.1.1.-). Catalysed by galactitol 2-dehydrogenase / sorbitol dehydrogenase: A0U93_11725, A0U93_13060.
- L-Sorbose => D-Sorbitol. D-Sorbitol + NADP+ <=> L-Sorbose + NADPH + H+ (R07346, EC 1.1.1.289). Catalysed by sorbose reductase: A0U93_13575.
- D-Mannitol 1-phosphate <=> Mannitol. D-Mannitol 1-phosphate + H2O <=> Mannitol + Orthophosphate (R02167, EC 3.1.3.22). Catalysed by mannitol-1-/sugar-/sorbitol-6-phosphatase: A0U93_06640.

This pathway is Fructose and mannose metabolism - Neoasaia chiangmaiensis.
KEGG pathway nch00051
Class: Metabolism > Carbohydrate metabolism

Modules complete in this genome
- GDP-Man biosynthesis, Fru-6P => GDP-Man (M01000)
